Phenylalanine metabolism in Enterobacter sp. 638
Subsystem of KBase model GCF_000016325.1, a genome-scale metabolic model of Enterobacter sp. 638. It holds 4 reactions and 7 genes.
The model file names no subsystems; reactions are grouped by the subsystem or pathway that their identifiers have in BiGG, VMH, KEGG or MetaCyc, so a group may be only a fragment of its pathway.

1. 2-phenylacetamide amidohydrolase (rxn01843_c0), EC 3.5.1.4
   H2O + H+ + 2-Phenylacetamide <=> NH3 + PACT  (cytosol)
   Genes: ENT638_RS06075 and ENT638_RS03935

2. acetaldehyde:NAD+ oxidoreductase (CoA-acetylating) (rxn00171_c0), EC 1.2.1.10
   NAD + CoA + Acetaldehyde <=> NADH + Acetyl-CoA + H+  (cytosol)
   Genes: ENT638_RS11885

3. (S)-3-hydroxyacyl-CoA:NAD+ oxidoreductase (rxn04750_c0), EC 1.1.1.157, 1.1.1.35
   NAD + 4 H+ + (3S)-3-Hydroxyadipyl-CoA <=> NADH + 3-Oxoadipyl-CoA  (cytosol)
   Genes: ENT638_RS14840 and ENT638_RS20350

4. L-Phenylalanine:2-oxoglutarate aminotransferase (rxn00493_c0), EC 2.6.1.1, 2.6.1.5, 2.6.1.57
   2-Oxoglutarate + L-Phenylalanine <=> L-Glutamate + Phenylpyruvate  (cytosol)
   Genes: ENT638_RS01385 or ENT638_RS13610